A KEGG organism pathway
Organism: Pseudoalteromonas luteoviolacea (Prokaryotes > Bacteria > other Gammaproteobacteria > Pseudoalteromonas)
Genes are placed on KEGG's reference pathway by orthology. The organism may not use every step.

[Reaction sequence 1]
(1) alpha-D-Glucose => alpha-D-Glucose 6-phosphate. ATP + alpha-D-Glucose <=> ADP + alpha-D-Glucose 6-phosphate (R01786, EC 2.7.1.2). Catalysed by glucokinase: S4054249_12295; glucokinase: S4054249_24005.
(2) alpha-D-Glucose 6-phosphate <=> D-Fructose 6-phosphate (R13199, EC 5.3.1.9). Catalysed by glucose-6-phosphate isomerase: pgi (S4054249_08710).
(3) D-Fructose 6-phosphate => D-Fructose 1,6-bisphosphate. ATP + D-Fructose 6-phosphate <=> ADP + D-Fructose 1,6-bisphosphate (R00756, EC 2.7.1.11). Catalysed by 6-phosphofructokinase 1: S4054249_05780.
(4) D-Fructose 1,6-bisphosphate <=> Glycerone phosphate + D-Glyceraldehyde 3-phosphate (R01068, EC 4.1.2.13). Catalysed by fructose-bisphosphate aldolase, class II: S4054249_03585.
(5) Glycerone phosphate <=> D-Glyceraldehyde 3-phosphate. D-Glyceraldehyde 3-phosphate <=> Glycerone phosphate (R01015, EC 5.3.1.1). Catalysed by triosephosphate isomerase (TIM): S4054249_15445.
(6) D-Glyceraldehyde 3-phosphate <=> 3-Phospho-D-glyceroyl phosphate. D-Glyceraldehyde 3-phosphate + Orthophosphate + NAD+ <=> 3-Phospho-D-glyceroyl phosphate + NADH + H+ (R01061, EC 1.2.1.12). Catalysed by glyceraldehyde 3-phosphate dehydrogenase (phosphorylating): gapA (S4054249_12275), S4054249_14360.
(7) 3-Phospho-D-glyceroyl phosphate <=> 3-Phospho-D-glycerate. ATP + 3-Phospho-D-glycerate <=> ADP + 3-Phospho-D-glyceroyl phosphate (R01512, EC 2.7.2.3). Catalysed by phosphoglycerate kinase: S4054249_03580.
(8) 3-Phospho-D-glycerate <=> 2-Phospho-D-glycerate. 2-Phospho-D-glycerate <=> 3-Phospho-D-glycerate (R01518, EC 5.4.2.12). Catalysed by 2,3-bisphosphoglycerate-independent phosphoglycerate mutase: S4054249_03675.
(9) 2-Phospho-D-glycerate <=> Phosphoenolpyruvate. 2-Phospho-D-glycerate <=> Phosphoenolpyruvate + H2O (R00658, EC 4.2.1.11). Catalysed by enolase 1/2/3: eno (S4054249_16800).
(10) Phosphoenolpyruvate => Pyruvate. ATP + Pyruvate <=> ADP + Phosphoenolpyruvate (R00200, EC 2.7.1.40). Catalysed by pyruvate kinase: S4054249_10935.

[Reaction sequence 2]
(1) Oxaloacetate => Phosphoenolpyruvate. ATP + Oxaloacetate <=> ADP + Phosphoenolpyruvate + CO2 (R00341, EC 4.1.1.49). Catalysed by phosphoenolpyruvate carboxykinase (ATP): S4054249_02050.
(2) Phosphoenolpyruvate <=> 2-Phospho-D-glycerate. Reaction R00658 (eno), as in step 9 of reaction sequence 1.
(3) 2-Phospho-D-glycerate <=> 3-Phospho-D-glycerate. Reaction R01518 (S4054249_03675), as in step 8 of reaction sequence 1.
(4) 3-Phospho-D-glycerate <=> 3-Phospho-D-glyceroyl phosphate. Reaction R01512 (S4054249_03580), as in step 7 of reaction sequence 1.
(5) 3-Phospho-D-glyceroyl phosphate <=> D-Glyceraldehyde 3-phosphate. Reaction R01061 (gapA, S4054249_14360), as in step 6 of reaction sequence 1.
(6) D-Glyceraldehyde 3-phosphate <=> Glycerone phosphate. Reaction R01015 (S4054249_15445), as in step 5 of reaction sequence 1.
(7) Glycerone phosphate + D-Glyceraldehyde 3-phosphate <=> D-Fructose 1,6-bisphosphate. Reaction R01068 (S4054249_03585), as in step 4 of reaction sequence 1.
(8) D-Fructose 1,6-bisphosphate => D-Fructose 6-phosphate. D-Fructose 1,6-bisphosphate + H2O <=> D-Fructose 6-phosphate + Orthophosphate (R00762, EC 3.1.3.11). Catalysed by fructose-1,6-bisphosphatase I: S4054249_02295.

[Reaction sequence 3]
(1) Pyruvate + Thiamin diphosphate => 2-(alpha-Hydroxyethyl)thiamine diphosphate. Pyruvate + Thiamin diphosphate <=> 2-(alpha-Hydroxyethyl)thiamine diphosphate + CO2 (R00014, EC 1.2.4.1). Catalysed by pyruvate dehydrogenase E1 component: aceE (S4054249_02420).
(2) 2-(alpha-Hydroxyethyl)thiamine diphosphate + Enzyme N6-(lipoyl)lysine <=> [Dihydrolipoyllysine-residue acetyltransferase] S-acetyldihydrolipoyllysine + Thiamin diphosphate (R03270, EC 1.2.4.1). Catalysed by pyruvate dehydrogenase E1 component: aceE.
(3) [Dihydrolipoyllysine-residue acetyltransferase] S-acetyldihydrolipoyllysine <=> Acetyl-CoA + Enzyme N6-(dihydrolipoyl)lysine. Acetyl-CoA + Enzyme N6-(dihydrolipoyl)lysine <=> CoA + [Dihydrolipoyllysine-residue acetyltransferase] S-acetyldihydrolipoyllysine (R02569, EC 2.3.1.12). Catalysed by pyruvate dehydrogenase E2 component (dihydrolipoyllysine-residue acetyltransferase): aceF (S4054249_02425).
* Alternative to steps 1-3: Pyruvate => Acetyl-CoA. Pyruvate + CoA + NAD+ <=> Acetyl-CoA + CO2 + NADH + H+ (R00209, EC 1.2.1.104). Catalysed by pyruvate dehydrogenase E1 component: aceE; dihydrolipoyl dehydrogenase: S4054249_02430, S4054249_23505; pyruvate dehydrogenase E2 component (dihydrolipoyllysine-residue acetyltransferase): aceF.
(4) Enzyme N6-(dihydrolipoyl)lysine <=> Enzyme N6-(lipoyl)lysine. Enzyme N6-(dihydrolipoyl)lysine + NAD+ <=> Enzyme N6-(lipoyl)lysine + NADH + H+ (R07618, EC 1.8.1.4). Catalysed by dihydrolipoyl dehydrogenase: S4054249_02430, S4054249_23505.

[Further reactions]
* beta-D-Glucose => beta-D-Glucose 6-phosphate. ATP + beta-D-Glucose <=> ADP + beta-D-Glucose 6-phosphate (R01600, EC 2.7.1.2). Catalysed by glucokinase: S4054249_12295; glucokinase: S4054249_24005.
* alpha-D-Glucose 6-phosphate <=> beta-D-Glucose 6-phosphate (R02739, EC 5.1.3.15, 5.3.1.9). Catalysed by glucose-6-phosphate 1-epimerase: S4054249_00350; glucose-6-phosphate isomerase: pgi.
* alpha-D-Glucose 6-phosphate <=> beta-D-Fructose 6-phosphate (R02740, EC 5.3.1.9). Catalysed by glucose-6-phosphate isomerase: pgi.
* Pyruvate <=> Phosphoenolpyruvate. ATP + Pyruvate + H2O <=> AMP + Phosphoenolpyruvate + Orthophosphate (R00199, EC 2.7.9.2). Catalysed by pyruvate, water dikinase: S4054249_23160.
* Acetate => Acetyl-CoA. ATP + Acetate + CoA <=> AMP + Diphosphate + Acetyl-CoA (R00235, EC 6.2.1.1). Catalysed by acetyl-CoA synthetase: S4054249_03705.
* Acetaldehyde <=> Acetate. Acetaldehyde + NADP+ + H2O <=> Acetate + NADPH + H+ (R00711, EC 1.2.1.-). Catalysed by aldehyde dehydrogenase: S4054249_25730.
* Ethanol <=> Acetaldehyde. Ethanol + NAD+ <=> Acetaldehyde + NADH + H+ (R00754, EC 1.1.1.1). Catalysed by S-(hydroxymethyl)glutathione dehydrogenase / alcohol dehydrogenase: S4054249_06220, S4054249_09270; alcohol dehydrogenase, propanol-preferring: S4054249_16205.
* D-Glucose 1-phosphate <=> alpha-D-Glucose 6-phosphate (R00959, EC 5.4.2.2). Catalysed by phosphoglucomutase: S4054249_11790.
* D-Glucose => alpha-D-Glucose 6-phosphate. Protein N(pi)-phospho-L-histidine + D-Glucose <=> Protein histidine + alpha-D-Glucose 6-phosphate (R02738, EC 2.7.1.199). Catalysed by sugar PTS system EIIA component: S4054249_12170.
* Salicin => Salicin 6-phosphate. Protein N(pi)-phospho-L-histidine + Salicin <=> Protein histidine + Salicin 6-phosphate (R04394, EC 2.7.1.-). Catalysed by sugar PTS system EIIA component: S4054249_12170.
* Arbutin => Arbutin 6-phosphate. Protein N(pi)-phospho-L-histidine + Arbutin <=> Protein histidine + Arbutin 6-phosphate (R05132, EC 2.7.1.-). Catalysed by sugar PTS system EIIA component: S4054249_12170.

This pathway is Glycolysis / Gluconeogenesis - Pseudoalteromonas luteoviolacea.
KEGG pathway plz00010
Class: Metabolism > Carbohydrate metabolism

[Modules complete in this genome]
* Glycolysis, core module involving three-carbon compounds (M00002)
* Gluconeogenesis, oxaloacetate => fructose-6P (M00003)
* Glycolysis (Embden-Meyerhof pathway), glucose => pyruvate (M00001)
* Pyruvate oxidation, pyruvate => acetyl-CoA (M00307)
